Polypeptide chain elongation in Tetracentron sinense

Class: Protein biosynthesis. Proteins placed by automatic annotation (unreviewed entries).

Other members. Genes: HHK36_028715 (A0A835D0H5), HHK36_018753 (A0A835DBL1)
